Pathway: Oxidative phosphorylation - Mageeibacillus indolicus
KEGG pathway clo00190
Organism: Mageeibacillus indolicus (Prokaryotes > Bacteria > Clostridia > Mageeibacillus)
Derived from the reference map by orthology, which does not show that the pathway is active here.
Class: Metabolism > Energy metabolism

Genes:
* atpA (HMPREF0868_1121): ATP synthase F1, alpha subunit [K02111; EC 7.1.2.2, 7.2.2.1]
* atpD (HMPREF0868_1119): ATP synthase F1, beta subunit [K02112; EC 7.1.2.2, 7.2.2.1]
* atpG (HMPREF0868_1120): ATP synthase F1, gamma subunit [K02115]
* atpC (HMPREF0868_1118): ATP synthase F1, epsilon subunit [K02114]
* HMPREF0868_1124: putative ATP synthase F0, A subunit [K02108]
* HMPREF0868_1122: ATP synthase B/B' CF(0) [K02109]
* atpE (HMPREF0868_1123): ATP synthase F0, C subunit [K02110]
* HMPREF0868_1429: ATP synthase ab domain protein [K02117; EC 7.1.2.2, 7.2.2.1]
* HMPREF0868_1428: ATP synthase ab domain protein [K02118]
* HMPREF0868_1431: hypothetical protein [K02119]
* HMPREF0868_1427: V-type ATPase, D subunit [K02120]
* HMPREF0868_1430: ATP synthase, subunit F [K02122]
* HMPREF0868_1435: hypothetical protein [K02107]
* atpI (HMPREF0868_1434): V-type sodium ATPase, I subunit [K02123]
* HMPREF0868_1433: V-type sodium ATPase, K subunit [K02124]
* HMPREF0868_0390: CBS domain protein [K15986; EC 3.6.1.1]
